Organism: Macaca mulatta

Ligands in cell-cell communication lists:
1. CBLN1: listed by ConnectomeDB2025; inferred from the human pair; PMID 22117778
2. CBLN2: listed by ConnectomeDB2025; inferred from the human pair; PMID 22117778

Receptor: GRID2